Organism: Phaseolus vulgaris
Source: PlantRegMap (part 2 of 2)
Method: promoter scan with the factor's binding motif, no further support

Genes with the motif in their promoter, continued:
Phvul.011G169900, Phvul.009G156600, Phvul.011G093700, Phvul.002G314300, Phvul.003G288500, Phvul.011G091000, Phvul.005G060900, Phvul.007G064800, Phvul.002G179400, Phvul.004G040200, Phvul.003G090900, Phvul.009G252400, Phvul.002G299500, Phvul.006G204200, Phvul.003G130900, Phvul.008G134100, Phvul.008G273000, Phvul.011G030300, Phvul.007G014400, Phvul.007G259700, Phvul.005G063100, Phvul.009G129800, Phvul.008G165100, Phvul.001G022300, Phvul.005G131000,
Phvul.001G107400, Phvul.011G107300, Phvul.007G182000, Phvul.002G066900, Phvul.001G103000, Phvul.002G136100, Phvul.011G154100, Phvul.011G123300, Phvul.005G147200, Phvul.008G260500, Phvul.004G128100, Phvul.007G146100, Phvul.003G199500, Phvul.010G096000, Phvul.007G223100, Phvul.004G008200, Phvul.003G160600, Phvul.006G215300, Phvul.006G139700, Phvul.008G234700, Phvul.003G131500, Phvul.L005700, Phvul.002G145600, Phvul.009G116500, Phvul.008G233000,
Phvul.010G157700, Phvul.004G032900, Phvul.007G110200, Phvul.009G189600, Phvul.011G081600, Phvul.002G058900, Phvul.002G280700, Phvul.002G088000, Phvul.003G168600, Phvul.005G168900, Phvul.001G090000, Phvul.007G273200, Phvul.002G124000, Phvul.002G263700, Phvul.001G002700, Phvul.003G010700, Phvul.007G215400, Phvul.009G215700, Phvul.001G027200, Phvul.006G197300, Phvul.007G222400, Phvul.007G138700, Phvul.005G124600, Phvul.010G045100, Phvul.001G186900,
Phvul.006G159800, Phvul.003G161200, Phvul.002G153400, Phvul.005G075400, Phvul.001G170200, Phvul.008G200900, Phvul.010G006800, Phvul.001G193100, Phvul.001G187800, Phvul.002G109400, Phvul.003G002200, Phvul.010G008200, Phvul.008G031400, Phvul.005G102300, Phvul.002G281100, Phvul.004G145800, Phvul.005G083300, Phvul.001G022200, Phvul.002G234300, Phvul.006G218600, Phvul.003G019000, Phvul.004G063000, Phvul.006G003700, Phvul.010G043000, Phvul.004G095000,
Phvul.004G032700, Phvul.011G053700, Phvul.011G071300, Phvul.003G121900, Phvul.011G033000, Phvul.002G203900, Phvul.005G024900, Phvul.003G107600, Phvul.001G214000, Phvul.003G076000, Phvul.001G074200, Phvul.005G135300, Phvul.007G184200, Phvul.007G175500, Phvul.002G007600, Phvul.006G188400, Phvul.005G104900, Phvul.010G061800, Phvul.009G079300, Phvul.011G045900, Phvul.009G113800, Phvul.006G146700, Phvul.003G269100, Phvul.007G071600, Phvul.009G169700,
Phvul.009G034700, Phvul.003G071000, Phvul.001G185500, Phvul.001G210600, Phvul.001G065400, Phvul.009G006800, Phvul.003G251600, Phvul.007G214300, Phvul.001G003200, Phvul.005G106000, Phvul.007G269900, Phvul.001G044900, Phvul.011G176500, Phvul.005G087300, Phvul.009G016100, Phvul.011G146000, Phvul.007G219200, Phvul.009G121000, Phvul.003G236900, Phvul.002G184600, Phvul.005G175700, Phvul.009G148100, Phvul.006G071700, Phvul.002G318100, Phvul.008G038200,
Phvul.011G153000, Phvul.010G055800, Phvul.010G104900, Phvul.009G244600, Phvul.007G113000, Phvul.003G119200, Phvul.009G116300, Phvul.009G246800, Phvul.004G047300, Phvul.005G134600, Phvul.009G029500, Phvul.002G142700, Phvul.008G223600, Phvul.007G196800, Phvul.008G243200, Phvul.009G234400, Phvul.009G260700, Phvul.006G020100, Phvul.004G036400, Phvul.003G060500, Phvul.002G206500, Phvul.009G184700, Phvul.006G114000, Phvul.004G052800, Phvul.005G124500,
Phvul.007G269100, Phvul.007G144500, Phvul.005G036200, Phvul.001G044500, Phvul.009G158000, Phvul.009G122100, Phvul.006G178300, Phvul.009G032600, Phvul.008G098900, Phvul.004G036500, Phvul.003G055700, Phvul.009G080400, Phvul.005G011100, Phvul.011G068500, Phvul.008G232100, Phvul.003G028700, Phvul.001G007200, Phvul.005G184400, Phvul.001G172600, Phvul.002G315100, Phvul.008G006600, Phvul.008G131000, Phvul.010G109100, Phvul.008G077700, Phvul.006G049700,
Phvul.006G149500, Phvul.008G032900, Phvul.010G161700, Phvul.001G092000, Phvul.004G167400, Phvul.008G077800, Phvul.002G328800, Phvul.009G100200, Phvul.009G057600, Phvul.008G093700, Phvul.003G066500, Phvul.005G110100, Phvul.001G099800, Phvul.002G078600, Phvul.006G037300, Phvul.003G088700, Phvul.005G033000, Phvul.009G086200, Phvul.010G108300, Phvul.004G085200, Phvul.001G087900, Phvul.003G267700, Phvul.009G072200, Phvul.001G099700, Phvul.005G045200,
Phvul.011G122800, Phvul.004G083600, Phvul.010G049800, Phvul.010G143700, Phvul.009G141600, Phvul.007G109000, Phvul.007G157600, Phvul.001G141000, Phvul.002G111400, Phvul.011G176200, Phvul.007G200200, Phvul.002G088700, Phvul.011G202900, Phvul.011G046400, Phvul.001G033400, Phvul.002G267600, Phvul.006G096500, Phvul.007G201000, Phvul.007G147100, Phvul.007G163300, Phvul.011G006100, Phvul.007G134800, Phvul.001G219200, Phvul.008G172600, Phvul.006G090800,
Phvul.007G205500, Phvul.011G080700, Phvul.008G175900, Phvul.003G270400, Phvul.002G209500, Phvul.009G082300, Phvul.009G155500, Phvul.009G174000, Phvul.005G065000, Phvul.002G268300, Phvul.003G211500, Phvul.003G190800, Phvul.006G014100, Phvul.006G079700, Phvul.011G195000, Phvul.008G279700, Phvul.011G120400, Phvul.008G064500, Phvul.010G041000, Phvul.003G240800, Phvul.008G291500, Phvul.001G251200, Phvul.005G040000, Phvul.002G127300, Phvul.009G032100,
Phvul.006G148500, Phvul.003G165100, Phvul.011G013200, Phvul.002G274100, Phvul.006G149600, Phvul.002G002000, Phvul.003G095000, Phvul.002G082200, Phvul.008G070800, Phvul.001G034200, Phvul.005G076900, Phvul.003G047700, Phvul.004G077300, Phvul.005G008700, Phvul.004G093800, Phvul.003G157100, Phvul.009G090800, Phvul.003G295300, Phvul.011G148500, Phvul.002G248300, Phvul.004G001100, Phvul.004G102200, Phvul.007G205200, Phvul.011G165600, Phvul.001G104800,
Phvul.006G032900, Phvul.002G228600, Phvul.007G003200, Phvul.001G130900, Phvul.002G069800, Phvul.010G141400, Phvul.006G093600, Phvul.006G070200, Phvul.003G220000, Phvul.001G104000, Phvul.008G206400, Phvul.008G219700, Phvul.005G029300, Phvul.008G053200, Phvul.002G218600, Phvul.003G081500, Phvul.001G104500, Phvul.005G147600, Phvul.011G177600, Phvul.003G132800, Phvul.005G082700, Phvul.008G173700, Phvul.002G141200, Phvul.007G222900, Phvul.006G007300,
Phvul.002G188700, Phvul.009G208600, Phvul.004G155600, Phvul.007G067100, Phvul.011G121200, Phvul.007G138400, Phvul.007G207600, Phvul.004G164900, Phvul.006G195500, Phvul.010G124000, Phvul.010G044000, Phvul.010G016800, Phvul.008G072100, Phvul.005G094300, Phvul.007G275700, Phvul.004G020200, Phvul.005G049600, Phvul.001G194100, Phvul.011G021400, Phvul.010G047800, Phvul.007G208300, Phvul.011G095500, Phvul.L001400, Phvul.003G019100, Phvul.010G025500,
Phvul.003G140700, Phvul.008G074600, Phvul.003G009600, Phvul.011G197900, Phvul.006G113400, Phvul.008G047100, Phvul.009G079200, Phvul.008G181100, Phvul.001G094000, Phvul.007G211900, Phvul.002G325500, Phvul.002G145400, Phvul.001G179400, Phvul.003G258000, Phvul.004G104900, Phvul.004G150500, Phvul.009G126300, Phvul.002G049900, Phvul.005G083100, Phvul.004G015100, Phvul.008G276100, Phvul.005G118800, Phvul.003G102600, Phvul.003G084600, Phvul.010G123800,
Phvul.001G006200, Phvul.001G031800, Phvul.004G049100, Phvul.002G328500, Phvul.011G021900, Phvul.009G006100, Phvul.006G207800, Phvul.010G020300, Phvul.007G167300, Phvul.004G065600, Phvul.011G036700, Phvul.002G293200, Phvul.011G170700, Phvul.011G106500, Phvul.007G244200, Phvul.004G054800, Phvul.007G119900, Phvul.005G184500, Phvul.009G163100, Phvul.008G164200, Phvul.007G072400, Phvul.011G029600, Phvul.008G165800, Phvul.005G183600, Phvul.003G286100,
Phvul.010G010400, Phvul.008G005700, Phvul.002G058200, Phvul.008G001900, Phvul.007G001400, Phvul.003G088100, Phvul.009G104600, Phvul.011G115700, Phvul.006G176700, Phvul.002G234800, Phvul.010G016900, Phvul.010G005400, Phvul.003G021600, Phvul.011G158900, Phvul.009G205900, Phvul.005G088800, Phvul.006G208000, Phvul.007G073400, Phvul.006G051300, Phvul.003G170900, Phvul.006G117100, Phvul.010G112400, Phvul.003G118000, Phvul.009G221400, Phvul.011G121100,
Phvul.007G065400, Phvul.008G154500, Phvul.011G001700, Phvul.007G234100, Phvul.003G155900, Phvul.007G233300, Phvul.001G202400, Phvul.007G278500, Phvul.007G256200, Phvul.001G222300, Phvul.002G314100, Phvul.006G118100, Phvul.003G084400, Phvul.001G143900, Phvul.002G298900, Phvul.009G121300, Phvul.001G240900, Phvul.003G020200, Phvul.011G075200, Phvul.003G288800, Phvul.003G040600, Phvul.001G096100, Phvul.001G162200, Phvul.009G133900, Phvul.009G243400,
Phvul.010G140200, Phvul.008G191800, Phvul.001G056300, Phvul.006G041400, Phvul.002G305700, Phvul.001G211600, Phvul.005G182100, Phvul.003G203700, Phvul.004G167600, Phvul.008G067900, Phvul.007G249600, Phvul.011G059100, Phvul.009G216500, Phvul.005G110200, Phvul.011G113900, Phvul.006G128500, Phvul.001G022000, Phvul.011G116400, Phvul.006G031400, Phvul.008G160600, Phvul.001G009800, Phvul.003G193200, Phvul.011G081200, Phvul.010G074000, Phvul.011G157100,
Phvul.008G215300, Phvul.004G117700, Phvul.007G142400, Phvul.006G142400, Phvul.004G023100, Phvul.005G117400, Phvul.009G162400, Phvul.003G254700, Phvul.009G046000, Phvul.003G231300, Phvul.009G238100, Phvul.007G237800, Phvul.010G138500, Phvul.003G120300, Phvul.003G179900, Phvul.004G018300, Phvul.009G116000, Phvul.002G102700, Phvul.002G276200, Phvul.009G237300, Phvul.002G190700, Phvul.006G139400, Phvul.009G005900, Phvul.011G174200, Phvul.009G120100,
Phvul.011G216600, Phvul.011G210800, Phvul.002G018200, Phvul.011G132200, Phvul.011G008500, Phvul.003G245700, Phvul.005G035000, Phvul.003G186300, Phvul.003G265600, Phvul.011G129800, Phvul.010G047700, Phvul.005G146700, Phvul.001G262400, Phvul.008G274000, Phvul.003G009800, Phvul.008G101600, Phvul.010G139300, Phvul.006G092100, Phvul.002G184300, Phvul.001G062600, Phvul.007G147300, Phvul.005G155900, Phvul.002G162500, Phvul.010G140800, Phvul.008G279500,
Phvul.010G018200, Phvul.005G099700, Phvul.008G132600, Phvul.L005900, Phvul.004G161000, Phvul.003G098700, Phvul.008G041400, Phvul.003G111500, Phvul.005G003200, Phvul.001G174100, Phvul.002G331400, Phvul.010G063100, Phvul.001G197900, Phvul.006G182200, Phvul.002G038800, Phvul.010G082100, Phvul.008G255700, Phvul.008G163800, Phvul.002G031100, Phvul.003G207400, Phvul.009G186100, Phvul.007G050400, Phvul.008G036900, Phvul.011G052100, Phvul.005G068400,
Phvul.007G080000, Phvul.004G066400, Phvul.003G004300, Phvul.001G053500, Phvul.004G158100, Phvul.001G016200, Phvul.007G032100, Phvul.009G066800, Phvul.006G114600, Phvul.005G070300, Phvul.006G080000, Phvul.007G060500, Phvul.006G157800, Phvul.007G198500, Phvul.009G012000, Phvul.009G070300, Phvul.009G179100, Phvul.011G015500, Phvul.010G016600, Phvul.003G217400, Phvul.008G219800, Phvul.003G197600, Phvul.011G132000, Phvul.003G149500, Phvul.006G179900,
Phvul.010G072200, Phvul.007G006500, Phvul.002G185500, Phvul.005G113000, Phvul.009G100300, Phvul.003G258900, Phvul.010G111200, Phvul.006G002700, Phvul.005G008500, Phvul.L010700, Phvul.009G140400, Phvul.003G076700, Phvul.009G170800, Phvul.006G032100, Phvul.010G157200, Phvul.003G295800, Phvul.008G068700, Phvul.009G197300, Phvul.011G040500, Phvul.009G044700, Phvul.007G200400, Phvul.010G042700, Phvul.002G157400, Phvul.011G206500, Phvul.001G229000,
Phvul.007G276000, Phvul.003G017800, Phvul.007G184100, Phvul.009G193200, Phvul.009G236600, Phvul.002G204800, Phvul.002G321800, Phvul.002G044800, Phvul.006G195400, Phvul.003G051200, Phvul.011G043000, Phvul.010G105200, Phvul.011G151500, Phvul.001G136800, Phvul.007G092700, Phvul.002G123500, Phvul.005G184300, Phvul.006G210200, Phvul.003G199200, Phvul.008G093200, Phvul.011G199700, Phvul.001G031200, Phvul.010G029400, Phvul.009G008600, Phvul.011G155300,
Phvul.003G142100, Phvul.010G145000, Phvul.003G115600, Phvul.011G075800, Phvul.005G176300, Phvul.009G231000, Phvul.003G180800, Phvul.002G014900, Phvul.004G049300, Phvul.002G194600, Phvul.005G067300, Phvul.011G173300, Phvul.009G148200, Phvul.009G152800, Phvul.011G189300, Phvul.003G242200, Phvul.008G265500, Phvul.010G056800, Phvul.002G229200, Phvul.002G167800, Phvul.003G261600, Phvul.001G154200, Phvul.008G047000, Phvul.007G195200, Phvul.003G174000,
Phvul.011G172000, Phvul.001G003900, Phvul.004G072700, Phvul.008G170400, Phvul.003G246500, Phvul.010G130400, Phvul.008G064300, Phvul.006G129600, Phvul.010G101000, Phvul.002G138200, Phvul.003G120200, Phvul.004G147800, Phvul.009G069500, Phvul.008G198400, Phvul.009G119100, Phvul.001G047400, Phvul.003G096800, Phvul.009G162300, Phvul.007G172900, Phvul.002G245400, Phvul.011G103200, Phvul.009G204500, Phvul.006G139100, Phvul.001G252800, Phvul.011G178300,
Phvul.005G112700, Phvul.011G100000, Phvul.010G137300, Phvul.004G128200, Phvul.002G127800, Phvul.001G088500, Phvul.002G103800, Phvul.001G100700, Phvul.010G117800, Phvul.003G271400, Phvul.009G098100, Phvul.011G212400, Phvul.003G181100, Phvul.006G152900, Phvul.008G199400, Phvul.003G215200, Phvul.006G208800, Phvul.004G003100, Phvul.001G063000, Phvul.002G216700, Phvul.008G092900, Phvul.004G074600, Phvul.002G039200, Phvul.008G179500, Phvul.002G157900,
Phvul.002G176600, Phvul.009G180400, Phvul.011G042800, Phvul.009G195900, Phvul.008G217200, Phvul.007G110700, Phvul.007G059300, Phvul.008G118100, Phvul.003G056800, Phvul.007G088800, Phvul.008G239700, Phvul.008G118600, Phvul.010G033500, Phvul.009G036200, Phvul.009G066400, Phvul.011G096300, Phvul.009G113400, Phvul.008G219500, Phvul.003G044900, Phvul.004G006300, Phvul.009G013100, Phvul.008G058500, Phvul.008G173000, Phvul.011G014200, Phvul.003G005000,
Phvul.004G045300, Phvul.003G029600, Phvul.006G083800, Phvul.005G097200, Phvul.011G215300, Phvul.008G152600, Phvul.002G056200, Phvul.007G029800, Phvul.011G167300, Phvul.002G295400, Phvul.001G194900, Phvul.003G160300, Phvul.007G251000, Phvul.005G102200, Phvul.002G154700, Phvul.006G173000, Phvul.004G016100, Phvul.002G296000, Phvul.004G058100, Phvul.008G081600, Phvul.002G241400, Phvul.007G157000, Phvul.011G094700, Phvul.009G182500, Phvul.003G243300,
Phvul.010G066000, Phvul.009G170300, Phvul.007G250200, Phvul.010G047400, Phvul.002G019900, Phvul.010G057600, Phvul.005G078500, Phvul.005G143000, Phvul.006G177700, Phvul.007G104900, Phvul.002G211600, Phvul.002G169800, Phvul.001G190900, Phvul.002G092400, Phvul.001G115400, Phvul.005G055900, Phvul.008G127800, Phvul.007G067300, Phvul.002G313800, Phvul.001G192800, Phvul.008G227200, Phvul.007G153200, Phvul.003G083900, Phvul.002G301200, Phvul.010G063500,
Phvul.007G028300, Phvul.008G037000, Phvul.011G138300, Phvul.003G011600, Phvul.001G076400, Phvul.003G051100, Phvul.007G068200, Phvul.011G000100, Phvul.003G143700, Phvul.006G208700, Phvul.003G215700, Phvul.001G126000, Phvul.008G064100, Phvul.011G151700, Phvul.011G121400, Phvul.007G251800, Phvul.007G110600, Phvul.004G003200, Phvul.001G046800, Phvul.004G150600, Phvul.008G184700, Phvul.009G261000, Phvul.008G220600, Phvul.003G152100, Phvul.011G130100,
Phvul.007G118100, Phvul.008G233900, Phvul.002G223000, Phvul.002G047500, Phvul.011G192900, Phvul.003G248500, Phvul.006G016200, Phvul.006G078000, Phvul.008G123000, Phvul.009G174700, Phvul.009G061600, Phvul.004G059400, Phvul.005G144600, Phvul.007G114600, Phvul.007G057800, Phvul.011G041300, Phvul.003G157400, Phvul.005G119500, Phvul.001G229300, Phvul.008G218000, Phvul.009G177600, Phvul.003G264000, Phvul.005G024200, Phvul.009G033900, Phvul.006G080100,
Phvul.007G062100, Phvul.007G116800, Phvul.001G063600, Phvul.003G081900, Phvul.010G122000, Phvul.008G217800, Phvul.007G161000, Phvul.005G030600, Phvul.006G152800, Phvul.010G143300, Phvul.003G231000, Phvul.001G262300, Phvul.001G229900, Phvul.002G232500, Phvul.010G155700, Phvul.001G098500, Phvul.011G003000, Phvul.003G190500, Phvul.002G220500, Phvul.001G217400, Phvul.009G022500, Phvul.004G006400, Phvul.004G091900, Phvul.010G017100, Phvul.008G187800,
Phvul.004G040100, Phvul.007G109600, Phvul.007G071700, Phvul.002G068200, Phvul.003G273800, Phvul.007G117200, Phvul.002G216100, Phvul.008G216600, Phvul.009G007100, Phvul.011G121500, Phvul.002G012800, Phvul.001G110400, Phvul.008G222600, Phvul.010G015500, Phvul.007G080400, Phvul.007G177100, Phvul.009G179400, Phvul.003G277900, Phvul.001G016900, Phvul.007G266900, Phvul.007G198000, Phvul.004G176900, Phvul.009G037900, Phvul.003G206300, Phvul.009G105300,
Phvul.005G112000, Phvul.009G069800, Phvul.010G018600, Phvul.002G186000, Phvul.003G039300, Phvul.006G217500, Phvul.006G074500, Phvul.004G165700, Phvul.003G162700, Phvul.009G189700, Phvul.001G261900, Phvul.011G000600, Phvul.011G014500, Phvul.006G038100, Phvul.004G085000, Phvul.002G178400, Phvul.008G117600, Phvul.009G254900, Phvul.003G169800, Phvul.008G151800, Phvul.011G114500, Phvul.004G081600, Phvul.003G017600, Phvul.001G146300, Phvul.004G078100,
Phvul.003G104900, Phvul.008G044500, Phvul.003G163800, Phvul.002G290800, Phvul.005G106600, Phvul.001G247700, Phvul.001G111000, Phvul.003G156400, Phvul.006G118600, Phvul.002G294600, Phvul.006G166800, Phvul.002G142900, Phvul.006G126600, Phvul.005G087400, Phvul.008G227600, Phvul.011G087600, Phvul.002G263000, Phvul.002G254200, Phvul.009G244700, Phvul.007G082100, Phvul.001G198300, Phvul.009G023500, Phvul.001G259400, Phvul.010G065300, Phvul.011G144100,
Phvul.008G063900, Phvul.008G053700, Phvul.004G155500, Phvul.002G074600, Phvul.003G062400, Phvul.001G263300, Phvul.011G052600, Phvul.002G004400, Phvul.011G169200, Phvul.004G166800, Phvul.002G196400, Phvul.004G136700, Phvul.008G167000, Phvul.011G040200, Phvul.006G011300, Phvul.009G017900, Phvul.001G063700, Phvul.005G046600, Phvul.002G312900, Phvul.011G074700, Phvul.011G044100, Phvul.001G076000, Phvul.006G211200, Phvul.003G068900, Phvul.001G173500,
Phvul.005G159100, Phvul.001G104100, Phvul.010G094500, Phvul.001G080700, Phvul.007G055800, Phvul.009G123600, Phvul.003G060600, Phvul.011G164800, Phvul.008G218300, Phvul.010G100400, Phvul.006G081300, Phvul.005G106200, Phvul.003G175000, Phvul.006G097500, Phvul.009G014400, Phvul.002G032700, Phvul.009G136500, Phvul.010G032500, Phvul.010G151600, Phvul.004G146500, Phvul.002G322100, Phvul.007G224700, Phvul.001G131400, Phvul.002G231000, Phvul.003G239600,
Phvul.007G008500, Phvul.005G019500, Phvul.005G035900, Phvul.006G199000, Phvul.010G137800, Phvul.009G122700, Phvul.011G121700, Phvul.003G111400, Phvul.006G000100, Phvul.001G176000, Phvul.003G035100, Phvul.008G015800, Phvul.009G162500, Phvul.011G161000, Phvul.011G001900, Phvul.002G204400, Phvul.004G053700, Phvul.011G036800, Phvul.002G332300, Phvul.004G026400, Phvul.010G057500, Phvul.002G058100, Phvul.006G085600, Phvul.004G060200, Phvul.006G215500,
Phvul.010G032200, Phvul.009G254300, Phvul.001G096800, Phvul.003G046500, Phvul.003G065700, Phvul.006G152300, Phvul.007G233600, Phvul.005G074700, Phvul.008G179800, Phvul.001G186500, Phvul.002G194700, Phvul.003G254900, Phvul.007G275000, Phvul.008G170900, Phvul.004G019500, Phvul.007G061300, Phvul.002G214900, Phvul.010G005000, Phvul.007G203200, Phvul.006G218400, Phvul.001G056900, Phvul.002G086900, Phvul.003G271100, Phvul.005G107800, Phvul.007G195400,
Phvul.003G191900, Phvul.008G143900, Phvul.005G184900, Phvul.004G056000, Phvul.006G060400, Phvul.006G036600, Phvul.004G035900, Phvul.008G140800, Phvul.008G173500, Phvul.006G124300, Phvul.001G095900, Phvul.009G136100, Phvul.007G104800, Phvul.001G082000, Phvul.002G210100, Phvul.011G108100, Phvul.011G209600, Phvul.005G087700, Phvul.011G010500, Phvul.004G119900, Phvul.002G097000, Phvul.004G133000, Phvul.005G115900, Phvul.006G187600, Phvul.001G254500,
Phvul.010G090400, Phvul.003G063500, Phvul.011G145500, Phvul.001G101200, Phvul.009G119300, Phvul.002G151500, Phvul.009G092800, Phvul.011G177400, Phvul.003G012800, Phvul.001G025300, Phvul.007G151300, Phvul.001G171900, Phvul.001G003400, Phvul.009G224200, Phvul.011G128700, Phvul.004G054100, Phvul.003G054200, Phvul.002G252700, Phvul.009G147700, Phvul.003G153000, Phvul.005G111500, Phvul.003G255500, Phvul.001G169700, Phvul.002G276500, Phvul.001G019200,
Phvul.005G001600, Phvul.009G073800, Phvul.011G107600, Phvul.007G202100, Phvul.002G113600, Phvul.002G320000, Phvul.002G220600, Phvul.005G156400, Phvul.002G066600, Phvul.003G012600, Phvul.003G209400, Phvul.009G151900, Phvul.008G217500, Phvul.004G029800, Phvul.008G158400, Phvul.011G120800, Phvul.003G158700, Phvul.001G153300, Phvul.001G228100, Phvul.007G169300, Phvul.003G203800, Phvul.011G038000, Phvul.004G130400, Phvul.008G001400, Phvul.008G184000,
Phvul.002G042700

Regulon: Phvul.007G108500 targets
